A KEGG organism pathway
Organism: Exiguobacterium antarcticum (Prokaryotes > Bacteria > Bacilli > Exiguobacterium)
Derived from the reference map by orthology, which does not show that the pathway is active here.

Reactions
- UDP-glucose <=> UDP-glucuronate. UDP-glucose + H2O + 2 NAD+ <=> UDP-glucuronate + 2 NADH + 2 H+ (R00286, EC 1.1.1.22). Catalysed by UDPglucose 6-dehydrogenase: Eab7_2456.
- D-Glucose 1-phosphate => UDP-glucose. UTP + D-Glucose 1-phosphate <=> Diphosphate + UDP-glucose (R00289, EC 2.7.7.9). Catalysed by UTP--glucose-1-phosphate uridylyltransferase: Eab7_2428, Eab7_2442.
- D-Ribulose 5-phosphate <=> D-Xylulose 5-phosphate (R01529, EC 5.1.3.1). Catalysed by ribulose-phosphate 3-epimerase: rpe (Eab7_1771).
- D-Ribitol 5-phosphate <=> D-Ribulose 5-phosphate. D-Ribitol 5-phosphate + NADP+ <=> D-Ribulose 5-phosphate + NADPH + H+ (R01525, EC 1.1.1.405). Catalysed by ribitol-5-phosphate 2-dehydrogenase (NADP+): tarJ (Eab7_0182).
- D-Ribitol 5-phosphate <=> CDP-ribitol. CTP + D-Ribitol 5-phosphate <=> Diphosphate + CDP-ribitol (R02921, EC 2.7.7.40). Catalysed by D-ribitol-5-phosphate cytidylyltransferase: tarI (Eab7_0181).

Compounds on the reference map, across all species
Pyruvate; 2-Oxoglutarate; UDP-glucose; D-Glucose 1-phosphate; Glycerone phosphate; Glycerol; UDP-glucuronate; D-Xylose; D-Glucuronate; D-Ribulose 5-phosphate; 2-Dehydro-3-deoxy-D-gluconate; D-Arabinose; D-Xylulose 5-phosphate; L-Arabinose; Glycolaldehyde; D-Ribulose; D-Xylulose; L-Xylulose; D-Galacturonate; Xylitol; 2,5-Dioxopentanoate; Pectate; Ribitol; D-Lyxose; D-Xylonate; L-Ribulose; D-Mannonate; L-Arabitol; D-Tagaturonate; 3-Dehydro-L-gulonate; Pectin; CDP-ribitol; L-Gulonate; D-Altronate; D-Fructuronate; D-Ribitol 5-phosphate; L-Ribulose 5-phosphate; L-Lyxose; D-Arabitol; D-Xylonolactone; Digalacturonate; L-Glyceraldehyde; D-Xylono-1,4-lactone; beta-D-Glucuronoside; L-Xylulose 5-phosphate; 2-Dehydro-3-deoxy-D-xylonate; 5-Dehydro-4-deoxy-D-glucuronate; (4S)-4,6-Dihydroxy-2,5-dioxohexanoate; (4R,5S)-4,5,6-Trihydroxy-2,3-dioxohexanoate; D-Glucuronate 1-phosphate; L-Xylonate; L-Lyxonate; 4-(4-Deoxy-alpha-D-gluc-4-enuronosyl)-D-galacturonate; L-Xylulose 1-phosphate; 3-Dehydro-L-gulonate 6-phosphate; L-Galactonate; 2-Dehydro-3-deoxy-L-galactonate; D-Ribulose 1-phosphate; 4-Deoxy-L-threo-hex-4-enopyranuronate

Name of this pathway: Pentose and glucuronate interconversions - Exiguobacterium antarcticum
KEGG pathway ean00040
Class: Metabolism > Carbohydrate metabolism

Related pathways
- Glycolysis / Gluconeogenesis; Citrate cycle (TCA cycle); Pentose phosphate pathway; Galactose metabolism; Ascorbate and aldarate metabolism; Starch and sucrose metabolism; Amino sugar and nucleotide sugar metabolism; Glycerolipid metabolism; Inositol phosphate metabolism; Riboflavin metabolism
